Polyamine metabolism in Xanthomonas phaseoli pv. manihotis str. CIO151
Subsystem of Xam_Biomass&Xanthan(completed_feb21)_model (davidoctaviobotero/Xpm_metabolic_model), a genome-scale metabolic model of Xanthomonas phaseoli pv. manihotis str. CIO151. It holds 3 reactions and 3 genes.
The model file names no subsystems; reactions are grouped by the subsystem or pathway that their identifiers have in BiGG, VMH, KEGG or MetaCyc, so a group may be only a fragment of its pathway.

- Agmatine + H2O → N-Carbamoylputrescine + Ammonium in the cytosol. Agmatine deiminase, mitochondria (EC 3.5.3.12), encoded by 1185660.4.peg.2408.
- N-Carbamoylputrescine + H2O + 2 H+ → CO2 + Ammonium + Putrescine in the cytosol. N-carbamoylputrescine amidase (EC 3.5.1.53), encoded by 1185660.4.peg.2410.
- H+ + Ornithine → CO2 + Putrescine in the cytosol. Ornithine decarboxylase, chloroplast (EC 4.1.1.17), encoded by 1185660.4.peg.3122.

Genes: 1185660.4.peg.2408, 1185660.4.peg.2410, 1185660.4.peg.3122